# Cell cycle organisation > organellar DNA replication > DNA primase and helicase (TWINKLE)

Organism: Cucumis sativus L.
Source: MapMan bin assignment (PLAZA 5.0)

Genes assigned to this bin (1):
- CsaV3_1G037560

Identifier: 13.5.2
Parent bin: Cell cycle organisation > organellar DNA replication
